Clusters of the STRING functional association network
Organism: Yarrowia lipolytica CLIB122
Each line gives the genes, then the name.

YALI0_F26785g, ISN1, YALI0_E07073g, YALI0_B14729g, YALI0_B00220g, YALI0_A21153g, YALI0_A19624g -> Nicotinate and nicotinamide metabolism
YALI0_B11330g, YALI0_F30613g, YALI0_E33143g, YALI0_E20361g, YALI0_E04763g, YALI0_D21318g, UTR4, YALI0_D04224g, MDE1, MEU1, YALI0_B09229g, DYS1, MRI1, ADI1, LIA1 -> Amino acid salvage, and Polyamine biosynthetic process
YALI0_B11330g, YALI0_E33143g, YALI0_E20361g, YALI0_D04224g, DYS1, LIA1 -> Polyamine biosynthetic process, and Hypusine biosynthesis
YALI0_F30613g, UTR4, MDE1, MEU1, YALI0_B09229g, MRI1, ADI1 -> Amino acid salvage, and Class II aldolase/adducin N-terminal
YALI0_A09449g, THI4, YALI0_F23067g, YALI0_F20900g, YALI0_F16709g, YALI0_F09625g, YALI0_F06688g, YALI0_F02013g, YALI0_E35222g, YALI0_E32681g, YALI0_E21351g, YALI0_E20647g, YALI0_E20603g, YALI0_E12397g, YALI0_E06413g, YALI0_E04224g, YALI0_E02288g, YALI0_D25564g, YALI0_D25476g, YALI0_D19426g, YALI0_D17468g, YALI0_D14322g, YALI0_D11880g, YALI0_D08250g, YALI0_D06501g, YALI0_D05379g, YALI0_C24255g, YALI0_C16346g, YALI0_C15554g, YALI0_C06996g, YALI0_C06281g, YALI0_C01111g, YALI0_B18898g, YALI0_B08965g, YALI0_B07623g, YALI0_B07227g, YALI0_B06006g, YALI0_B04356g, YALI0_B04092g, FMN1, YALI0_A12573g, YALI0_A12045g, YALI0_A08668g -> Mixed, incl. Vitamin metabolic process, and Coenzyme A biosynthetic process
YALI0_F23067g, YALI0_F20900g, YALI0_F16709g, YALI0_F09625g, YALI0_E35222g, YALI0_E32681g, YALI0_E21351g, YALI0_E20647g, YALI0_E06413g, YALI0_E04224g, YALI0_E02288g, YALI0_D25564g, YALI0_D25476g, YALI0_D19426g, YALI0_D11880g, YALI0_D08250g, YALI0_D06501g, YALI0_D05379g, YALI0_C16346g, YALI0_C15554g, YALI0_C06996g, YALI0_C06281g, YALI0_C01111g, YALI0_B18898g, YALI0_B08965g, YALI0_B07623g, YALI0_B06006g, YALI0_B04092g, FMN1, YALI0_A12573g, YALI0_A12045g -> Mixed, incl. Riboflavin metabolism, and Coenzyme A biosynthetic process
YALI0_F23067g, YALI0_F16709g, YALI0_E35222g, YALI0_E32681g, YALI0_E21351g, YALI0_E20647g, YALI0_E04224g, YALI0_E02288g, YALI0_D25564g, YALI0_D11880g, YALI0_D08250g, YALI0_D06501g, YALI0_D05379g, YALI0_C16346g, YALI0_C15554g, YALI0_C01111g, YALI0_B08965g, YALI0_B07623g, YALI0_B04092g, FMN1, YALI0_A12573g, YALI0_A12045g -> Riboflavin metabolism, and Thiamine metabolism
YALI0_F23067g, YALI0_F16709g, YALI0_E35222g, YALI0_E32681g, YALI0_E21351g, YALI0_E04224g, YALI0_D25564g, YALI0_C15554g, YALI0_B04092g, FMN1, YALI0_A12573g -> Thiamine metabolism, and Vitamin B2 (riboflavin) metabolism
YALI0_F23067g, YALI0_F16709g, YALI0_E35222g, YALI0_E21351g, YALI0_A12573g -> Thiamine metabolism
YALI0_E20647g, YALI0_E02288g, YALI0_D11880g, YALI0_D08250g, YALI0_D06501g, YALI0_D05379g, YALI0_C16346g, YALI0_C01111g, YALI0_B08965g, YALI0_B07623g, YALI0_A12045g -> Riboflavin metabolic process, and Response of Mtb to phagocytosis
YALI0_E02288g, YALI0_D06501g, YALI0_C01111g, YALI0_B08965g, YALI0_A12045g -> Riboflavin metabolic process
YALI0_F19624g, YALI0_F04818g, PSF2, CSM3, YALI0_D02365g, YALI0_B19910g, SLD5, YALI0_B16544g, TOF1, YALI0_B06369g, YALI0_A20636g, PSF1, YALI0_A01353g -> DNA replication preinitiation complex, and DNA replication inhibitor
YALI0_F09625g, YALI0_E06413g, YALI0_D25476g, YALI0_D19426g, YALI0_C06996g -> Coenzyme A biosynthetic process
YALI0_A09449g, THI4, YALI0_F06688g, YALI0_F02013g, YALI0_E20603g, YALI0_E12397g, YALI0_D17468g, YALI0_D14322g, YALI0_C24255g, YALI0_B07227g, YALI0_B04356g, YALI0_A08668g -> Vitamin B6 metabolism, and SGNH hydrolase-type esterase domain
YALI0_E20603g, YALI0_D14322g, YALI0_C24255g, YALI0_B04356g, YALI0_A08668g -> Pyridoxal phosphate metabolic process
YALI0_F04818g, PSF2, YALI0_D02365g, SLD5, YALI0_B16544g, YALI0_B06369g, PSF1, YALI0_A01353g -> GINS complex, and Minichromosome  maintenance proteins
YALI0_D25080g, TPS1, YALI0_F29645g, YALI0_F28655g, YALI0_F25025g, YALI0_F23947g, YALI0_F19184g, YALI0_F18502g, YALI0_F08723g, YALI0_F06336g, YALI0_F04466g, YALI0_F04169g, YALI0_E31086g, YALI0_E29579g, YALI0_E26829g, YALI0_E22198g, YALI0_E21021g, YALI0_E20163g, YALI0_E15125g, YALI0_E10417g, YALI0_E09977g, YALI0_E07942g, YALI0_E07744g, YALI0_E05203g, YALI0_E03146g, YALI0_D25938g, YALI0_D20152g, CHS7, YALI0_D15598g, YALI0_D14476g, YALI0_D13112g, YALI0_D09801g, YALI0_D05335g, YALI0_D03179g, YALI0_D02321g, YALI0_C24354g, YALI0_C21065g, YALI0_C13090g, YALI0_C09570g, YALI0_C08943g, GLC3, MPG1, YALI0_C06424g, YALI0_C01419g, YALI0_C01411g, YALI0_B21428g, YALI0_B18348g, YALI0_B17050g, YALI0_B09991g, YALI0_A19074g, YALI0_A02310g -> Amino sugar and nucleotide sugar metabolism, and Starch and sucrose metabolism
YALI0_D25080g, TPS1, YALI0_F25025g, YALI0_F23947g, YALI0_F18502g, YALI0_F08723g, YALI0_F04169g, YALI0_E31086g, YALI0_E26829g, YALI0_E21021g, YALI0_E15125g, YALI0_E07942g, YALI0_E07744g, YALI0_E05203g, YALI0_D15598g, YALI0_D14476g, YALI0_D13112g, YALI0_D05335g, YALI0_D02321g, YALI0_C21065g, YALI0_C13090g, YALI0_C09570g, GLC3, MPG1, YALI0_C01411g, YALI0_B18348g, YALI0_B17050g, YALI0_B09991g, YALI0_A19074g, YALI0_A02310g -> Starch and sucrose metabolism, and Nucleotide-sugar metabolic process
TPS1, YALI0_F18502g, YALI0_F08723g, YALI0_F04169g, YALI0_E31086g, YALI0_E21021g, YALI0_E05203g, YALI0_D15598g, YALI0_D14476g, YALI0_C21065g, GLC3, YALI0_C01411g, YALI0_B17050g, YALI0_B09991g, YALI0_A19074g, YALI0_A02310g -> Glycogen metabolism, and Glycosyltransferase family 20
YALI0_F18502g, YALI0_F04169g, YALI0_E05203g, YALI0_C21065g, GLC3, YALI0_B09991g, YALI0_A19074g -> Glycogen metabolic process
TPS1, YALI0_E31086g, YALI0_E21021g, YALI0_D15598g, YALI0_D14476g, YALI0_C01411g, YALI0_A02310g -> Trehalose biosynthetic process, and Glycosyl transferase, family 48
YALI0_D25080g, YALI0_F23947g, YALI0_E26829g, YALI0_E15125g, YALI0_E07942g, YALI0_D13112g, YALI0_D05335g, YALI0_D02321g, YALI0_C13090g, YALI0_C09570g, MPG1, YALI0_B18348g -> Synthesis of GDP-mannose, and Galactose metabolic process
YALI0_F23947g, YALI0_E26829g, YALI0_E07942g, YALI0_C13090g, YALI0_C09570g -> Galactose metabolic process
YALI0_F28655g, YALI0_F19184g, YALI0_F04466g, YALI0_E29579g, YALI0_E22198g, YALI0_E20163g, YALI0_E10417g, YALI0_E03146g, YALI0_D25938g, YALI0_D20152g, CHS7, YALI0_D09801g, YALI0_D03179g, YALI0_C24354g, YALI0_C08943g, YALI0_C06424g, YALI0_C01419g, YALI0_B21428g -> Amino sugar biosynthetic process, and N-acetylglucosamine metabolic process
YALI0_F28655g, YALI0_E29579g, YALI0_E22198g, YALI0_E20163g, YALI0_E10417g, YALI0_E03146g, YALI0_D25938g, YALI0_D20152g, CHS7, YALI0_D03179g, YALI0_C24354g, YALI0_C01419g, YALI0_B21428g -> Amino sugar biosynthetic process
YALI0_E29579g, YALI0_E20163g, YALI0_E03146g, YALI0_D20152g, YALI0_C24354g, YALI0_C01419g, YALI0_B21428g -> Synthesis of UDP-N-acetyl-glucosamine, and N-acetylglucosamine catabolic process
YALI0_F19184g, YALI0_F04466g, YALI0_D09801g, YALI0_C08943g, YALI0_C06424g -> Glucose transmembrane transport, and N-acetylglucosamine metabolic process
ADH2, YALI0_F29821g, YALI0_F29623g, YALI0_F25003g, YALI0_F23793g, YALI0_F09603g, YALI0_F08129g, YALI0_F03663g, YALI0_E34771g, YALI0_E24695g, YALI0_E21560g, YALI0_E20691g, YALI0_E19921g, YALI0_E15818g, YALI0_E11847g, YALI0_E07810g, YALI0_E07766g, YALI0_E06831g, YALI0_E00264g, YALI0_D25630g, YALI0_D22110g, YALI0_D14674g, YALI0_D10131g, YALI0_D07942g, YALI0_D06930g, YALI0_D06061g, YALI0_D04180g, YALI0_D02167g, YALI0_D01738g, YALI0_D00869g, YALI0_C22792g, YALI0_C20405g, YALI0_C18315g, YALI0_C03025g, YALI0_B23430g, YALI0_B21692g, YALI0_B12386g, YALI0_B10175g, YALI0_B08404g, YALI0_B04620g, YALI0_B03124g, YALI0_B01298g, YALI0_A17875g, YALI0_A16445g, YALI0_A16379g, YALI0_A15147g, YALI0_A11803g -> Mixed, incl. GroES-like superfamily, and Arginine and proline metabolism
ADH2, YALI0_F23793g, YALI0_F09603g, YALI0_F08129g, YALI0_F03663g, YALI0_E34771g, YALI0_E15818g, YALI0_E11847g, YALI0_E07766g, YALI0_E00264g, YALI0_D25630g, YALI0_D22110g, YALI0_D10131g, YALI0_D07942g, YALI0_D06930g, YALI0_D00869g, YALI0_C22792g, YALI0_C20405g, YALI0_C18315g, YALI0_C03025g, YALI0_B23430g, YALI0_B04620g, YALI0_B03124g, YALI0_B01298g, YALI0_A17875g, YALI0_A16445g, YALI0_A16379g, YALI0_A15147g -> Mixed, incl. Tyrosine metabolism, and Ascorbate and aldarate metabolism
ADH2, YALI0_F23793g, YALI0_F09603g, YALI0_E34771g, YALI0_E15818g, YALI0_E07766g, YALI0_E00264g, YALI0_D25630g, YALI0_D10131g, YALI0_D07942g, YALI0_D06930g, YALI0_C22792g, YALI0_C20405g, YALI0_C18315g, YALI0_B23430g, YALI0_B04620g, YALI0_B03124g, YALI0_B01298g, YALI0_A17875g, YALI0_A16445g, YALI0_A16379g, YALI0_A15147g -> Mixed, incl. Alcohol dehydrogenase (NAD+) activity, and Ascorbate and aldarate metabolism
ADH2, YALI0_F23793g, YALI0_E15818g, YALI0_E07766g, YALI0_E00264g, YALI0_D25630g, YALI0_D10131g, YALI0_D06930g, YALI0_B03124g, YALI0_B01298g, YALI0_A16379g, YALI0_A15147g -> Amino acid catabolic process via Ehrlich pathway, and Ascorbate and aldarate metabolism
ADH2, YALI0_F23793g, YALI0_D10131g, YALI0_D06930g, YALI0_B01298g, YALI0_A16379g -> Amino acid catabolic process via Ehrlich pathway, and Carboxylate reductase activity
YALI0_C22792g, YALI0_C18315g, YALI0_B23430g, YALI0_A17875g, YALI0_A16445g -> Copper amine oxidase, and Spermine metabolic process
YALI0_F03663g, YALI0_E11847g, YALI0_D22110g, YALI0_D00869g, YALI0_C03025g -> Amidase activity, and Acetate biosynthetic process
YALI0_F29821g, YALI0_F29623g, YALI0_F25003g, YALI0_E24695g, YALI0_E21560g, YALI0_E20691g, YALI0_E19921g, YALI0_E07810g, YALI0_D14674g, YALI0_D06061g, YALI0_D04180g, YALI0_D02167g, YALI0_D01738g, YALI0_B21692g, YALI0_B12386g, YALI0_B10175g, YALI0_B08404g, YALI0_A11803g -> Polyketide synthase, enoylreductase domain, and The canonical retinoid cycle in rods (twilight vision)
YALI0_F29821g, YALI0_F29623g, YALI0_F25003g, YALI0_E21560g, YALI0_E19921g, YALI0_E07810g, YALI0_D02167g, YALI0_D01738g, YALI0_B12386g, YALI0_B10175g, YALI0_B08404g -> Polyketide synthase, enoylreductase domain
YALI0_F29623g, YALI0_F25003g, YALI0_E19921g, YALI0_D02167g, YALI0_B12386g -> Zinc-binding dehydrogenase, and Trans-enoyl reductase-like
YALI0_E21560g, YALI0_E07810g, YALI0_D01738g, YALI0_B10175g, YALI0_B08404g -> Trans-enoyl reductase-like, and Zinc-binding dehydrogenase
YALI0_E24695g, YALI0_E20691g, YALI0_D14674g, YALI0_D06061g, YALI0_D04180g -> The canonical retinoid cycle in rods (twilight vision)
YALI0_F29975g, YALI0_F18590g, YALI0_F10923g, YALI0_F09273g, YALI0_F07931g, YALI0_F02211g, YALI0_F01650g, YALI0_F01606g, YALI0_E14322g, YALI0_E12463g, YALI0_E05643g, YALI0_D26488g, YALI0_D18964g, YALI0_D12628g, YALI0_D10659g, YALI0_D07634g, YALI0_D05929g, YALI0_D01694g, YALI0_C03003g, YALI0_C02805g, SDR_YARLI, YALI0_B14014g, YALI0_B03190g, YALI0_A19536g, YALI0_A19096g -> Short-chain dehydrogenase/reductase SDR, and Formation of xylulose-5-phosphate
